Pathway: Autophagy - animal - Symphalangus syndactylus (siamang)
KEGG pathway ssyn04140
Organism: Symphalangus syndactylus (siamang) (Eukaryotes > Animals > Mammals > Primates)
The steps and any description are KEGG's general ones. This genome's genes are matched to them by orthology.
Class: Cellular Processes > Transport and catabolism

Autophagy (or macroautophagy) is a cellular catabolic pathway involving in protein degradation, organelle turnover, and non-selective breakdown of cytoplasmic components, which is evolutionarily conserved among eukaryotes and exquisitely regulated. This progress initiates with production of the autophagosome, a double-membrane intracellular structure of reticular origin that engulfs cytoplasmic contents and ultimately fuses with lysosomes for cargo degradation. Autophagy is regulated in response to extra- or intracellular stress and signals such as starvation, growth factor deprivation and ER stress. Constitutive level of autophagy plays an important role in cellular homeostasis and maintains quality control of essential cellular components.

## Interactions and regulation (reference wiring, genes placed by orthology)
* IGF1R activates IRS1/IRS2/IRS4.
* IGF1R indirectly activates HRAS group (HRAS, KRAS, NRAS, MRAS, RRAS, RRAS2, 129464727 [RRAS2]).
* IRS1/IRS2/IRS4 activates PIK3CD group (PIK3CD, PIK3CB, PIK3CA, PIK3R2, PIK3R1, PIK3R3).
* PIK3CD group activates Phosphatidylinositol-3,4,5-trisphosphate by phosphorylation.
* Phosphatidylinositol-3,4,5-trisphosphate activates 129462537 [PDPK1]/129462538 [PDPK1].
* 129462537 [PDPK1]/129462538 [PDPK1] activates AKT3/AKT2/AKT1 by phosphorylation.
* AKT3/AKT2/AKT1 inhibits the complex of TSC2 + TSC1 by phosphorylation.
* The complex of TSC2 + TSC1 inhibits RHEB.
* RHEB activates the complex of RPTOR + DEPTOR + MTOR + AKT1S1 + MLST8.
* The complex of RPTOR + DEPTOR + MTOR + AKT1S1 + MLST8 activates IGBP1 and RPS6KB1/RPS6KB2.
* The complex of RPTOR + DEPTOR + MTOR + AKT1S1 + MLST8 inhibits ULK1/ULK2 and ATG13 by phosphorylation.
* RPS6KB1/RPS6KB2 indirectly inhibits IRS1/IRS2/IRS4.
* IGBP1 activates PPP2CB/PPP2CA.
* PPP2CB/PPP2CA inhibits ULK1/ULK2 by dephosphorylation.
* ULK1/ULK2 activates ATG2A/ATG2B, RB1CC1, ATG13, BECN2/BECN1, AMBRA1 and SMCR8 by phosphorylation.
* ULK1/ULK2 activates ATG14.
* ULK1/ULK2 binds ATG101.
* ATG13 activates ATG9B/ATG9A, ATG14 and VMP1.
* ATG13 binds RB1CC1 and ATG101.
* RB1CC1 activates ATG16L1/ATG16L2.
* VMP1 activates BECN2/BECN1.
* BECN2/BECN1 activates NRBF2 and PIK3C3.
* NRBF2 activates PIK3C3.
* PIK3C3 activates 1-Phosphatidyl-D-myo-inositol by phosphorylation.
* ATG14 activates NRBF2.
* ATG14 binds BECN2/BECN1.
* ATG2A/ATG2B binds WIPI1 group (WIPI1, WIPI2, WDR45B, WDR45).
* WIPI1 group activates ATG16L1/ATG16L2.
* AMBRA1 activates BECN2/BECN1 by phosphorylation.
* AMBRA1 activates TRAF6.
* TRAF6 activates ULK1/ULK2 by ubiquitination.
* HRAS group indirectly activates 129462537 [PDPK1]/129462538 [PDPK1].
* HRAS group activates RAF1.
* RAF1 activates MAP2K1/MAP2K2 by phosphorylation.
* MAP2K1/MAP2K2 activates MAPK1/MAPK3 by phosphorylation.
* MAPK1/MAPK3 activates the complex of TSC2 + TSC1 by phosphorylation.
* PTEN/129463013 [PTEN] inhibits Phosphatidylinositol-3,4,5-trisphosphate by dephosphorylation.
* DEPTOR inhibits MTOR.
* The complex of TBK1 + TANK activates SMCR8 by phosphorylation.
* The complex of C9orf72 + WDR41 + SMCR8 activates RAB8A/RAB39B.
* RAB8A/RAB39B binds GDP.
* RAB8A/RAB39B binds GTP.
* RAB8A/RAB39B activates SQSTM1.
* RAB1A activates C9orf72.
* C9orf72 binds ULK1/ULK2, ATG13 and RB1CC1.
* HIF1A indirectly activates DDIT4 and BNIP3.
* BNIP3 inhibits RHEB and the complex of BCL2 + BCL2L1.
* The complex of BCL2 + BCL2L1 inhibits BECN2/BECN1.
* DDIT4 activates the complex of TSC2 + TSC1.
* PRKCD activates MAPK8/MAPK9/MAPK10.
* MAPK8/MAPK9/MAPK10 inhibits the complex of BCL2 + BCL2L1 by phosphorylation.
* The complex of RRAGB/RRAGA + RRAGC/RRAGD activates the complex of RPTOR + DEPTOR + MTOR + AKT1S1 + MLST8.
* MLST8 binds MTOR.
* STK11 activates PRKAA2/PRKAA1 by phosphorylation.
* PRKAA2/PRKAA1 activates the complex of TSC2 + TSC1 by phosphorylation.
* PRKAA2/PRKAA1 inhibits RPTOR by phosphorylation.
* RPTOR binds MTOR.
* CAMKK2 activates PRKAA2/PRKAA1 by phosphorylation.
* MAP3K7 activates PRKAA2/PRKAA1 by phosphorylation.
* PRKACA/PRKACG/PRKACB inhibits PRKAA2/PRKAA1, ULK1/ULK2, ATG13 and GABARAP group (GABARAP, GABARAPL1, GABARAPL2, MAP1LC3B, MAP1LC3C, MAP1LC3A, 129482076 [GABARAP], 129493057 [GABARAP], 129460432 [MAP1LC], 129490352 [MAP1LC]) by phosphorylation.
* PRKACA/PRKACG/PRKACB activates AKT1S1 by phosphorylation.
* AKT1S1 inhibits MTOR and RPTOR.
* ITPR1 inhibits BECN2/BECN1.
* TP53INP2 activates VMP1 and GABARAP group.
* STX17 activates ATG14.
* SUPT20H/129475220 [SUPT20H]/129475221 [SUPT20H] activates ATG9B/ATG9A.
* SH3GLB1 activates UVRAG and ATG9B/ATG9A.
* UVRAG indirectly inhibits ATG14.
* UVRAG activates RUBCN and BECN2/BECN1.
* RUBCN indirectly inhibits PIK3C3.
* ERN1 indirectly activates MAPK8/MAPK9/MAPK10.
* EIF2AK3 phosphorylates EIF2S1.
* EIF2AK4 phosphorylates EIF2S1.
* DAPK3/DAPK1/DAPK2 activates BECN2/BECN1 by phosphorylation.
* BAD inhibits the complex of BCL2 + BCL2L1.
* HMGB1 activates BECN2/BECN1.
* PIK3R4 activates PIK3C3.
* MTMR3/MTMR4 inhibits 1-Phosphatidyl-1D-myo-inositol 3-phosphate by dephosphorylation.
* 1-Phosphatidyl-1D-myo-inositol 3-phosphate activates WIPI1 group and ZFYVE1.
* MTMR14 inhibits 1-Phosphatidyl-1D-myo-inositol 3-phosphate by dephosphorylation.
* ATG7 activates ATG12 and GABARAP group.
* ATG12 binds ATG5.
* ATG10 activates ATG12.
* ATG16L1/ATG16L2 binds the complex of ATG5 + ATG12.
* RAB33B activates ATG16L1/ATG16L2.
* The complex of ATG12 + ATG5 + ATG16L1/ATG16L2 activates ATG3.
* The complex of ATG12 + ATG5 + ATG16L1/ATG16L2 indirectly activates GABARAP group.
* ATG3 activates GABARAP group.
* PRKCQ indirectly activates GABARAP group.
* ATG4C group (ATG4C, ATG4D, ATG4A, ATG4B, 129464168 [ATG4]) activates GABARAP group.
* CFLAR inhibits ATG3.
* Phosphatidylethanolamine binds GABARAP group.
* GABARAP group binds SQSTM1 group (SQSTM1, NBR1, OPTN, CALCOCO2, TAX1BP1, WDFY3).
* SQSTM1 group binds UBA52 group (UBA52, RPS27A, UBB, UBC, 129457692 [RP-L40e], 129458609 [RP-L40e], 129483139 [RP-L40e], 129486775 [RP-L40e], 129463147 [RP-S27Ae], 129472967 [RP-S27Ae], 129485936 [RP-S27Ae]).
* STX17 binds SNAP29.
* SNAP29 binds VAMP8.
* YKT6/129462457 [YKT6] binds SNAP29.
* SNAP29 binds STX7.
* GABARAP group binds EPG5, PLEKHM1, VPS11 group (VPS11, VPS16, VPS18, VPS33A, VPS39, VPS41), BIRC6 and GORASP1/GORASP2.
* EPG5 binds RAB7A/RAB7B.
* GORASP1/GORASP2 binds LAMP1/LAMP2.
* VPS11 group binds RAB7A/RAB7B.
* PLEKHM1 binds RAB7A/RAB7B.

## Genes
* PIK3C3 (129458100): (RefSeq) phosphatidylinositol 3-kinase catalytic subunit type 3 isoform X4 [K00914; EC 2.7.1.137]
* PIK3CD (129472333): (RefSeq) phosphatidylinositol 4,5-bisphosphate 3-kinase catalytic subunit delta isoform isoform X3 [K00922; EC 2.7.1.153]
* PIK3CB (129491246): (RefSeq) phosphatidylinositol 4,5-bisphosphate 3-kinase catalytic subunit beta isoform isoform X1 [K00922; EC 2.7.1.153]
* PIK3CA (134733102): (RefSeq) phosphatidylinositol 4,5-bisphosphate 3-kinase catalytic subunit alpha isoform isoform X1 [K00922; EC 2.7.1.153]
* 129463013: phosphatidylinositol-3,4,5-trisphosphate 3-phosphatase and dual-specificity protein phosphatase PTEN [K01110; EC 3.1.3.16, 3.1.3.48, 3.1.3.67]
* PTEN (129480485): phosphatidylinositol-3,4,5-trisphosphate 3-phosphatase and dual-specificity protein phosphatase PTEN [K01110; EC 3.1.3.16, 3.1.3.48, 3.1.3.67]
* CTSB (129487439): cathepsin B [K01363; EC 3.4.22.1]
* CTSL (129479249): cathepsin L [K01365; EC 3.4.22.15]
* CTSD (129479292): cathepsin D [K01379; EC 3.4.23.5]
* BAD (129460822): Bcl-2-antagonist of cell death [K02158]
* BCL2 (129492166): apoptosis regulator Bcl-2 [K02161]
* PIK3R2 (129460949): (RefSeq) phosphatidylinositol 3-kinase regulatory subunit beta [K02649]
* PIK3R1 (129467232): (RefSeq) phosphatidylinositol 3-kinase regulatory subunit alpha isoform X1 [K02649]
* PIK3R3 (129469116): (RefSeq) phosphatidylinositol 3-kinase regulatory subunit gamma isoform X1 [K02649]
* HRAS (129471483): (RefSeq) GTPase HRas isoform X2 [K02833]
* 129457692: ubiquitin-large subunit ribosomal protein L40e [K02927]
* 129458609: ubiquitin-large subunit ribosomal protein L40e [K02927]
* UBA52 (129459600): ubiquitin-large subunit ribosomal protein L40e [K02927]
* 129483139: ubiquitin-large subunit ribosomal protein L40e [K02927]
* 129486775: ubiquitin-large subunit ribosomal protein L40e [K02927]
* RPS27A (129461532): ubiquitin-small subunit ribosomal protein S27Ae [K02977]
* 129463147: ubiquitin-small subunit ribosomal protein S27Ae [K02977]
* 129472967: ubiquitin-small subunit ribosomal protein S27Ae [K02977]
* 129485936: ubiquitin-small subunit ribosomal protein S27Ae [K02977]
* TRAF6 (129484229): (RefSeq) TNF receptor-associated factor 6 isoform X1 [K03175; EC 2.3.2.27]
* EIF2S1 (129488850): (RefSeq) eukaryotic translation initiation factor 2 subunit 1 [K03237]
* PRKACA (129460390): protein kinase A [K04345; EC 2.7.11.11]
* PRKACG (129490466): protein kinase A [K04345; EC 2.7.11.11]
* PRKACB (134733693): protein kinase A [K04345; EC 2.7.11.11]
* RAF1 (129471104): RAF proto-oncogene serine/threonine-protein kinase [K04366; EC 2.7.11.1]
* MAP2K1 (129482364): mitogen-activated protein kinase kinase 1 [K04368; EC 2.7.12.2]
* MAP2K2 (129466637): mitogen-activated protein kinase kinase 2 [K04369; EC 2.7.12.2]
* MAPK1 (129467682): mitogen-activated protein kinase 1/3 [K04371; EC 2.7.11.24]
* MAPK3 (129492526): mitogen-activated protein kinase 1/3 [K04371; EC 2.7.11.24]
* PPP2CB (129491479): (RefSeq) serine\/threonine-protein phosphatase 2A catalytic subunit beta isoform [K04382; EC 3.1.3.16]
* PPP2CA (129493383): (RefSeq) serine\/threonine-protein phosphatase 2A catalytic subunit alpha isoform [K04382; EC 3.1.3.16]
* MAP3K7 (129470879): mitogen-activated protein kinase kinase kinase 7 [K04427; EC 2.7.11.25]
* MAPK8 (129480890): mitogen-activated protein kinase 8/9/10 (c-Jun N-terminal kinase) [K04440; EC 2.7.11.24]
* MAPK9 (129485903): mitogen-activated protein kinase 8/9/10 (c-Jun N-terminal kinase) [K04440; EC 2.7.11.24]
* MAPK10 (129492160): mitogen-activated protein kinase 8/9/10 (c-Jun N-terminal kinase) [K04440; EC 2.7.11.24]
* AKT3 (129458783): RAC serine/threonine-protein kinase [K04456; EC 2.7.11.1]
* AKT2 (129466472): RAC serine/threonine-protein kinase [K04456; EC 2.7.11.1]
* AKT1 (129487386): RAC serine/threonine-protein kinase [K04456; EC 2.7.11.1]
* BCL2L1 (129474717): Bcl-2-like 1 (apoptosis regulator Bcl-X) [K04570]
* RPS6KB1 (129469761): ribosomal protein S6 kinase beta [K04688; EC 2.7.11.1]
* RPS6KB2 (129478361): ribosomal protein S6 kinase beta [K04688; EC 2.7.11.1]
* CFLAR (129488260): CASP8 and FADD-like apoptosis regulator [K04724]
* ITPR1 (129471345): inositol 1,4,5-triphosphate receptor type 1 [K04958]
* IGF1R (129482009): insulin-like growth factor 1 receptor [K05087; EC 2.7.10.1]
* TBK1 (129466309): (RefSeq) serine\/threonine-protein kinase TBK1 isoform X2 [K05410; EC 2.7.11.10]
* PRKCD (129480500): novel protein kinase C delta type [K06068; EC 2.7.11.13]
* 129462537: 3-phosphoinositide-dependent protein kinase 1 isoform X2 [K06276; EC 2.7.11.1]
* 129462538: LOW QUALITY PROTEIN: putative 3-phosphoinositide-dependent protein kinase 2 [K06276; EC 2.7.11.1]
* LAMP1 (129464120): (RefSeq) lysosome-associated membrane glycoprotein 1 isoform X1 [K06528]
* LAMP2 (129476420): (RefSeq) lysosome-associated membrane glycoprotein 2 isoform X1 [K06528]
* IRS2 (129463687): insulin receptor substrate 2 [K07187]
* PRKAA2 (129458193): (RefSeq) 5'-AMP-activated protein kinase catalytic subunit alpha-2 isoform X1 [K07198; EC 2.7.11.31]
* PRKAA1 (129464340): (RefSeq) 5'-AMP-activated protein kinase catalytic subunit alpha-1 isoform X1 [K07198; EC 2.7.11.31]
* MTOR (129472588): (RefSeq) serine\/threonine-protein kinase mTOR isoform X1 [K07203; EC 2.7.11.1]
* RPTOR (129462093): (RefSeq) regulatory-associated protein of mTOR isoform X1 [K07204]
* TSC1 (129478741): tuberous sclerosis 1 [K07206]
* TSC2 (129462810): tuberous sclerosis 2 [K07207]
* RHEB (129485224): Ras homolog enriched in brain [K07208]
* STK11 (129465706): serine/threonine-protein kinase 11 [K07298; EC 2.7.11.1]
* CAMKK2 (129460130): calcium/calmodulin-dependent protein kinase kinase 2 [K07359; EC 2.7.11.17]
* KRAS (129483245): (RefSeq) GTPase KRas [K07827]
* NRAS (134734188): (RefSeq) GTPase NRas [K07828]
* RRAS (129459944): Ras-related protein R-Ras [K07829]
* 129464727: Ras-related protein R-Ras2 [K07830]
* RRAS2 (129484393): Ras-related protein R-Ras2 [K07830]
* MRAS (129491253): Ras-related protein M-Ras [K07831]
* RAB1A (129461440): (RefSeq) ras-related protein Rab-1A isoform X1 [K07874]
* RAB7A (129470990): (RefSeq) ras-related protein Rab-7a isoform X2 [K07897; EC 3.6.5.2]
* RAB7B (129458667): (RefSeq) ras-related protein Rab-7b isoform X1 [K07898]
* RAB8A (129460804): (RefSeq) ras-related protein Rab-8A isoform X1 [K07901]
* RAB33B (129481072): (RefSeq) ras-related protein Rab-33B [K07920]
* RAB39B (129475905): (RefSeq) ras-related protein Rab-39B [K07925]
* MLST8 (129462651): (RefSeq) target of rapamycin complex subunit LST8 isoform X3 [K08266]
* HIF1A (129487795): hypoxia-inducible factor 1 alpha [K08268]
* ULK2 (129462818): (RefSeq) serine\/threonine-protein kinase ULK2 isoform X4 [K08269; EC 2.7.11.1]
* DDIT4 (129480633): DNA-damage-inducible transcript 4 [K08270]
* ATG13 (129484168): (RefSeq) autophagy-related protein 13 isoform X1 [K08331]
* PIK3R4 (129491320): (RefSeq) phosphoinositide 3-kinase regulatory subunit 4 [K08333; EC 2.7.11.1]
* BECN2 (129458346): (RefSeq) beclin-2 [K08334]
* BECN1 (129469382): (RefSeq) beclin-1 isoform X1 [K08334]
* ATG12 (129493037): (RefSeq) ubiquitin-like protein ATG12 [K08336]
* ATG7 (129471370): (RefSeq) ubiquitin-like modifier-activating enzyme ATG7 isoform X1 [K08337]
* ATG5 (129471563): (RefSeq) autophagy protein 5 isoform X1 [K08339]
* GABARAP (129470630): (RefSeq) gamma-aminobutyric acid receptor-associated protein [K08341]
* 129482076: gamma-aminobutyric acid receptor-associated protein-like 3 [K08341]
* GABARAPL1 (129483374): (RefSeq) gamma-aminobutyric acid receptor-associated protein-like 1 isoform X1 [K08341]
* 129493057: gamma-aminobutyric acid receptor-associated protein-like 2 [K08341]
* GABARAPL2 (129493416): (RefSeq) gamma-aminobutyric acid receptor-associated protein-like 2 [K08341]
* ATG4C (129458126): (RefSeq) cysteine protease ATG4C [K08342; EC 3.4.22.-]
* ATG4D (129460547): (RefSeq) cysteine protease ATG4D isoform X1 [K08342; EC 3.4.22.-]
* 129464168: cysteine protease ATG4D-like [K08342; EC 3.4.22.-]
* ATG4A (129475576): (RefSeq) cysteine protease ATG4A isoform X1 [K08342; EC 3.4.22.-]
* ATG4B (129488685): (RefSeq) cysteine protease ATG4B [K08342; EC 3.4.22.-]
* ATG3 (129470963): (RefSeq) ubiquitin-like-conjugating enzyme ATG3 [K08343]
* STX7 (129473650): (RefSeq) syntaxin-7 [K08488]
* STX17 (129479106): (RefSeq) syntaxin-17 [K08491]
* SNAP29 (129467692): (RefSeq) synaptosomal-associated protein 29 isoform X1 [K08509]
* VAMP8 (129463082): (RefSeq) vesicle-associated membrane protein 8 [K08512]
* 129462457: synaptobrevin homolog YKT6-like [K08516]
* YKT6 (129489967): (RefSeq) synaptobrevin homolog YKT6 isoform X1 [K08516]
* UBC (129459478): ubiquitin B/C [K08770]
* UBB (129470745): ubiquitin B/C [K08770]
* DAPK3 (129466634): death-associated protein kinase [K08803; EC 2.7.11.1]
* DAPK1 (129479253): death-associated protein kinase [K08803; EC 2.7.11.1]
* DAPK2 (129482413): death-associated protein kinase [K08803; EC 2.7.11.1]
* ERN1 (129469369): serine/threonine-protein kinase/endoribonuclease IRE1 [K08852; EC 2.7.11.1, 3.1.26.-]
* EIF2AK3 (129461704): eukaryotic translation initiation factor 2-alpha kinase 3 [K08860; EC 2.7.11.1]
* MAP1LC3B (129457497): (RefSeq) microtubule-associated proteins 1A\/1B light chain 3B isoform X1 [K10435]
* MAP1LC3C (129458347): (RefSeq) microtubule-associated proteins 1A\/1B light chain 3C [K10435]
* 129460432: microtubule-associated proteins 1A\/1B light chain 3B-like [K10435]
* MAP1LC3A (129474547): (RefSeq) microtubule-associated proteins 1A\/1B light chain 3A isoform X1 [K10435]
* 129490352: LOW QUALITY PROTEIN: microtubule-associated proteins 1A\/1B light chain 3B [K10435]
* BIRC6 (129468237): baculoviral IAP repeat-containing protein 6 (apollon) [K10586; EC 2.3.2.23]
* HMGB1 (129463981): high mobility group protein B1 [K10802]
* SH3GLB1 (134733718): (RefSeq) endophilin-B1 isoform X1 [K11248]
* TANK (129489429): TRAF family member-associated NF-kappa-B activator [K12650]
* SQSTM1 (129485911): (RefSeq) sequestosome-1 isoform X1 [K14381]
* BNIP3 (129464193): (RefSeq) BCL2\/adenovirus E1B 19 kDa protein-interacting protein 3 [K15464]
* IRS1 (129488521): insulin receptor substrate 1 [K16172]
* AKT1S1 (129460520): (RefSeq) proline-rich AKT1 substrate 1 isoform X1 [K16184]
* RRAGB (129476456): Ras-related GTP-binding protein A/B [K16185]
* RRAGA (129490362): Ras-related GTP-binding protein A/B [K16185]
* RRAGC (129469046): Ras-related GTP-binding protein C/D [K16186]
* RRAGD (129470666): Ras-related GTP-binding protein C/D [K16186]
* EIF2AK4 (129482624): eukaryotic translation initiation factor 2-alpha kinase 4 [K16196; EC 2.7.11.1]
* IRS4 (129476056): insulin receptor substrate 4 [K17446]
* RB1CC1 (129486470): (RefSeq) RB1-inducible coiled-coil protein 1 isoform X1 [K17589]
* ZFYVE1 (129487691): (RefSeq) zinc finger FYVE domain-containing protein 1 isoform X1 [K17603]
* IGBP1 (129475173): (RefSeq) immunoglobulin-binding protein 1 isoform X1 [K17606]
* ATG10 (129457793): (RefSeq) ubiquitin-like-conjugating enzyme ATG10 isoform X1 [K17888]
* ATG14 (129487853): (RefSeq) beclin 1-associated autophagy-related key regulator [K17889]
* ATG16L1 (129488606): (RefSeq) autophagy-related protein 16-1 isoform X1 [K17890]
* ATG2A (129465325): (RefSeq) autophagy-related protein 2 homolog A isoform X1 [K17906]
* ATG2B (129487470): (RefSeq) autophagy-related protein 2 homolog B isoform X1 [K17906]
* ATG9B (129485206): (RefSeq) autophagy-related protein 9B [K17907]
* ATG9A (129488460): (RefSeq) autophagy-related protein 9A isoform X2 [K17907]
* WIPI1 (129463232): (RefSeq) WD repeat domain phosphoinositide-interacting protein 1 [K17908]
* WIPI2 (129489518): (RefSeq) WD repeat domain phosphoinositide-interacting protein 2 isoform X1 [K17908]
* AMBRA1 (129484165): (RefSeq) activating molecule in BECN1-regulated autophagy protein 1 isoform X1 [K17985]
* NBR1 (129469804): (RefSeq) next to BRCA1 gene 1 protein isoform X1 [K17987]
* PRKCQ (129491853): novel protein kinase C theta type [K18052; EC 2.7.11.13]
* MTMR3 (129468487): myotubularin-related protein 3/4 [K18082; EC 3.1.3.48, 3.1.3.64, 3.1.3.95]
* MTMR4 (129470594): myotubularin-related protein 3/4 [K18082; EC 3.1.3.48, 3.1.3.64, 3.1.3.95]
* MTMR14 (129470953): myotubularin-related protein 14 [K18086; EC 3.1.3.64, 3.1.3.95]
* RUBCN (134733198): (RefSeq) run domain Beclin-1-interacting and cysteine-rich domain-containing protein isoform X1 [K19330]
* ATG101 (129491045): (RefSeq) autophagy-related protein 101 [K19730]
* OPTN (129491906): (RefSeq) optineurin isoform X1 [K19946]
* VPS11 (129479757): (RefSeq) vacuolar protein sorting-associated protein 11 homolog isoform X1 [K20179]
* VPS16 (129474073): (RefSeq) vacuolar protein sorting-associated protein 16 homolog isoform X1 [K20180]
* VPS18 (129482657): (RefSeq) vacuolar protein sorting-associated protein 18 homolog [K20181]
* VPS33A (129459782): (RefSeq) vacuolar protein sorting-associated protein 33A isoform X1 [K20182]
* VPS39 (129482685): (RefSeq) vam6\/Vps39-like protein isoform X1 [K20183]
* VPS41 (129490011): (RefSeq) vacuolar protein sorting-associated protein 41 homolog isoform X1 [K20184]
* DEPTOR (129486755): (RefSeq) DEP domain-containing mTOR-interacting protein isoform X1 [K20402]
* ATG16L2 (129484592): (RefSeq) protein Atg16l2 isoform X1 [K20868]
* SUPT20H (129464069): transcription factor SPT20 homolog [K21245]
* 129475220: transcription factor SPT20 homolog [K21245]
* 129475221: transcription factor SPT20 homolog [K21245]
* NRBF2 (129480546): (RefSeq) nuclear receptor-binding factor 2 isoform X1 [K21246]
* TP53INP2 (129474543): tumor protein p53-inducible nuclear protein 2 [K21247]
* VMP1 (129470252): vacuole membrane protein 1 [K21248]
* UVRAG (129484640): (RefSeq) UV radiation resistance-associated gene protein isoform X1 [K21249]
* TAX1BP1 (129490108): (RefSeq) tax1-binding protein 1 isoform X1 [K21347]
* CALCOCO2 (129470558): (RefSeq) calcium-binding and coiled-coil domain-containing protein 2 isoform X1 [K21348]
* ULK1 (129459707): (RefSeq) serine\/threonine-protein kinase ULK1 isoform X1 [K21357; EC 2.7.11.1]
* WDFY3 (129492161): (RefSeq) WD repeat and FYVE domain-containing protein 3 isoform X1 [K22262]
* WDR45B (129461493): (RefSeq) WD repeat domain phosphoinositide-interacting protein 3 [K22991]
* WDR45 (129475783): (RefSeq) WD repeat domain phosphoinositide-interacting protein 4 isoform X1 [K22991]
* PLEKHM1 (129470223): (RefSeq) pleckstrin homology domain-containing family M member 1 isoform X1 [K23282]
* C9orf72 (129479370): (RefSeq) guanine nucleotide exchange factor C9orf72 homolog [K23609]
* WDR41 (129457448): (RefSeq) WD repeat-containing protein 41 isoform X1 [K23610]
* SMCR8 (129462224): (RefSeq) guanine nucleotide exchange protein SMCR8 [K23611]
* EPG5 (129457849): (RefSeq) ectopic P granules protein 5 homolog isoform X1 [K23883]
* GORASP1 (129484322): Golgi reassembly-stacking protein [K26797]
* GORASP2 (129488040): Golgi reassembly-stacking protein [K26797]
